One subsystem of Gut microbiome atlas model msp_0932, a genome-scale metabolic model of unclassified Oscillospiraceae (metagenomic species pangenome msp_0932): 3 reactions.
The model file names no subsystems; reactions are grouped by the subsystem or pathway that their identifiers have in BiGG, VMH, KEGG or MetaCyc, so a group may be only a fragment of its pathway.

reaction | equation | compartment | EC | gene rule | PMID
ATP:D-glucose 6-phosphotransferase | ATP + D-Glucose -> ADP + D-glucose-6-phosphate | cytosol | 2.7.1.1, 2.7.1.2 | - | -
1D-myo-Inositol 3-phosphate phosphahydrolase | H2O + Inositol 3-phosphate -> Phosphate + H+ + L-Inositol | cytosol | 3.1.3.25 | - | -
dTDPglucose 4,6-hydro-lyase | dTDPglucose -> H2O + dTDP-4-oxo-6-deoxy-D-glucose | cytosol | 4.2.1.46 | - | -

Subsystem: Streptomycin biosynthesis